Organism: Medicago truncatula

Inferred computationally, by protein orthology, from the curated rice pathway; names of forms and residue numbers follow that pathway's proteins.

Steps (the source gives no order):

Reaction 1: 5-oxoprolinase (ATP-hydrolysing)
Inputs: OPRO + H2O + ATP
Outputs: L-Glu + Pi + ADP
Takes place in: cytosol
Enzyme or catalyst: LOC11406222, 5-oxoprolinase (ATP-hydrolyzing) activity (EC 3.5.2.9)
Where:
  OPRO = 5-oxo-L-prolinate
  L-Glu = L-glutamate(1-)

Reaction 2: glutathione synthetase
Inputs: gGluCys + ATP + Gly
Outputs: GSH + Pi + ADP
Takes place in: cytosol
Enzyme or catalyst: Glutathione synthase., glutathione synthase activity (EC 6.3.2.3)
Where:
  gGluCys = L-gamma-glutamyl-L-cysteinate(1-)
  Gly = glycine zwitterion
  GSH = glutathionate(1-)
  Glutathione synthase. = any of Homologues of glutathione synthetase (LOC_OS12G34380.1), Homologues of glutathione synthetase (LOC_OS11G42350.1)
  Homologues of glutathione synthetase (LOC_OS12G34380.1) = any of gene44128, gene44126, gene44127, gene44129
  Homologues of glutathione synthetase (LOC_OS11G42350.1) = any of gene44128, gene44126, gene44129

Members (5): LOC11406222, gene44126, gene44127, gene44128, gene44129

Name of the pathway: Gamma-glutamyl cycle
Plant Reactome R-MTR-1119342

Parent pathway: Cofactor biosyntheses